MapMan bin: Cell cycle organisation > organellar DNA replication > DNA recombination > Holliday junction resolvase (MOC1)
Species: Cenchrus purpureus
Database: MapMan bin assignment (PLAZA 5.0)
Identifier: 13.5.7.3
Parent bin: Cell cycle organisation > organellar DNA replication > DNA recombination

Genes assigned to this bin (1):
- GWHGAORA064169
